Organism: Aquisediminimonas profunda DS48-3, genome GCF_019443285.1 (Alphaproteobacteria); 7 of 10 orthologous groups of one pathway present.

- ThrA, Homoserine dehydrogenase (COG0460; EC 1.1.1.3): K0O24_RS12440 (WP_219893052.1, 430 aa)
  (1) L-homoserine + NAD(+) = L-aspartate 4-semialdehyde + NADH + H(+). (2) L-homoserine + NADP(+) = L-aspartate 4-semialdehyde + NADPH + H(+)
- MetC, Cystathionine gamma-synthase (COG0626; EC 2.5.1.48): K0O24_RS04045 (WP_219894558.1, 429 aa), K0O24_RS06680 (WP_219895089.1, 404 aa), K0O24_RS08805 (WP_219892385.1, 402 aa), K0O24_RS15405 (WP_219893573.1, 419 aa)
  O-succinyl-L-homoserine + L-cysteine = L,L-cystathionine + succinate + H(+)
- MET2, Homoserine O-acetyltransferase (COG2021; EC 2.3.1.31): K0O24_RS03765 (WP_219894513.1, 370 aa), K0O24_RS09450 (WP_219892498.1, 354 aa)
  L-homoserine + acetyl-CoA = O-acetyl-L-homoserine + CoA
- MET17, O-acetylhomoserine sulfhydrylase (COG2873; EC 2.5.1.49): K0O24_RS13190 (WP_219893184.1, 424 aa)
  O-acetyl-L-homoserine + methanethiol = L-methionine + acetate + H(+)
- MetH1, Methionine synthase I (cobalamin-dependent), methyltransferase domain (COG0646; EC 2.1.1.13): K0O24_RS07935 (WP_219895294.1, 347 aa)
  (6S)-5-methyl-5,6,7,8-tetrahydrofolate + L-homocysteine = (6S)-5,6,7,8-tetrahydrofolate + L-methionine
- MetH2, Methionine synthase I, cobalamin-binding domain (COG1410; EC 2.1.1.13): K0O24_RS07930 (WP_219895293.1, 867 aa), K0O24_RS15185 (WP_219893533.1, 301 aa)
  (6S)-5-methyl-5,6,7,8-tetrahydrofolate + L-homocysteine = (6S)-5,6,7,8-tetrahydrofolate + L-methionine
- MetK, S-adenosylmethionine synthetase (COG0192; EC 2.5.1.6): K0O24_RS01760 (WP_219894122.1, 402 aa)
  L-methionine + ATP + H2O = S-adenosyl-L-methionine + phosphate + diphosphate
Not found in this genome: MetA (COG1897), MetE (COG0620), MetK2 (COG1812)

Pathway or system: Methionine biosynthesis.
